Pathway: Naphthalene degradation - Micromonospora cynarisoli HUAS LYJ1
KEGG pathway mcyn00626
Organism: Micromonospora cynarisoli HUAS LYJ1
Derived from the reference map by orthology, which does not show that the pathway is active here.
Only part of this genome's gene assignments is listed here.
Class: Metabolism > Xenobiotics biodegradation and metabolism

## Reactions
- 1-Hydroxymethylnaphthalene => 1-Naphthaldehyde. 1-Hydroxymethylnaphthalene + NAD+ <=> 1-Naphthaldehyde + NADH + H+ (R06917, EC 1.1.1.1). Catalysed by acetaldehyde dehydrogenase / alcohol dehydrogenase: adhE (Q2K16_17520).
- (2-Naphthyl)methanol => 2-Naphthaldehyde. (2-Naphthyl)methanol + NAD+ <=> 2-Naphthaldehyde + NADH + H+ (R06927, EC 1.1.1.1). Catalysed by acetaldehyde dehydrogenase / alcohol dehydrogenase: adhE.
